A KEGG organism pathway
Organism: Mycolicibacterium diernhoferi (Prokaryotes > Bacteria > Actinomycetota > Mycolicibacterium)
Derived from the reference map by orthology, which does not show that the pathway is active here.

Genes
K0O62_23930: Ku protein [K10979]
K0O62_23925: ATP-dependent DNA ligase [K01971; EC 6.5.1.1]

Name of this pathway: Non-homologous end-joining - Mycolicibacterium diernhoferi
KEGG pathway mdf03450
Class: Genetic Information Processing > Replication and repair
